Organism: Pseudomonas fluorescens SBW25
Source: PFLU216595Cyc 22.5 (computationally predicted pathway/genome database)

Reactions in order:
1. L-serine => H+ + 2-aminoprop-2-enoate + H2O
   enzyme: L-serine ammonia-lyase, encoded by PFLU_RS27960, PFLU_RS24005, PFLU_RS05135
   enzyme: serine/threonine dehydratase, encoded by PFLU_RS13595
2. 2-aminoprop-2-enoate => 2-iminopropanoate (spontaneous)
   part of the overall reaction L-serine => pyruvate + ammonium
   enzyme: L-serine ammonia-lyase, encoded by PFLU_RS27960, PFLU_RS24005, PFLU_RS05135
   enzyme: serine/threonine dehydratase, encoded by PFLU_RS13595
3. H+ + 2-iminopropanoate + H2O => pyruvate + ammonium (EC 3.5.99.10; spontaneous)
   part of the overall reaction L-serine => pyruvate + ammonium
   enzyme: L-serine ammonia-lyase, encoded by PFLU_RS27960, PFLU_RS24005, PFLU_RS05135
   enzyme: serine/threonine dehydratase, encoded by PFLU_RS13595

Genes (4): PFLU_RS27960, PFLU_RS24005, PFLU_RS05135, PFLU_RS13595

The pathway described above is: L-serine degradation

Identifier: SERDEG-PWY
Pathway class: L-serine Degradation
Evidence: computational
